MapMan bin: OPP > non-reductive PP > ribose 5-phosphate isomerase
Species: Eucalyptus grandis
Database: MapMan bin assignment (MapMan 3, Phytozome 201)
Identifier: 7.2.4
Parent bin: OPP > non-reductive PP

Genes assigned to this bin (4):
EUGRSUZ_H04380, EUGRSUZ_L03383, LOC104441239, XM_030623755.1
